Organism: Cucumis sativus L.
Source: MapMan bin assignment (PLAZA 5.0)

Genes assigned to this bin (1):
- CsaV3_3G030520

MapMan bin: RNA biosynthesis > RNA polymerase II-dependent transcription > transcription co-activation > MEDIATOR complex > head module > component MED8
Identifier: 15.3.4.4.1.2
Parent bin: RNA biosynthesis > RNA polymerase II-dependent transcription > transcription co-activation > MEDIATOR complex > head module
